Purine catabolism in Paenibacillus senegalimassiliensis CCUG 69869
Subsystem of AGORA2 Paenibacillus senegalimassiliensis CCUG 69869, a genome-scale metabolic model of Paenibacillus senegalimassiliensis CCUG 69869, version 2.01. It holds 8 reactions and 6 genes.
Reactions are grouped by the subsystem they have in other AGORA2 strains.

- H2O + IMP → Inosine + phosphate in the cytoplasm. 5-Nucleotidase (IMP) (EC 3.1.3.5, 3.1.3.99), encoded by BN3279_RS14595.
- Inosine + phosphate ⇌ Hypoxanthine + alpha-D-Ribose 1-phosphate in the cytoplasm. Purine-Nucleoside Phosphorylase (Inosine) (EC 2.4.2.1, 2.4.2.15), encoded by BN3279_RS17295 or BN3279_RS17325.
- Deoxyinosine + phosphate ⇌ 2-Deoxy-D-ribose 1-phosphate + Hypoxanthine in the cytoplasm. Purine-Nucleoside Phosphorylase (Deoxyinosine) (EC 2.4.2.1, 2.4.2.4), encoded by BN3279_RS17325 or BN3279_RS17295.
- 2-deoxyadenosine + phosphate ⇌ 2-Deoxy-D-ribose 1-phosphate + Adenine in the cytoplasm. Purine-Nucleoside Phosphorylase (Deoxyadenosine) (EC 2.4.2.1), encoded by BN3279_RS17295 or BN3279_RS17325.
- Deoxyguanosine + phosphate ⇌ 2-Deoxy-D-ribose 1-phosphate + Guanine in the cytoplasm. Purine-Nucleoside Phosphorylase (Deoxyguanosine) (EC 2.4.2.1, 2.4.2.4), encoded by BN3279_RS17295 or BN3279_RS17325.
- Guanosine + phosphate ⇌ Guanine + alpha-D-Ribose 1-phosphate in the cytoplasm. Purine-Nucleoside Phosphorylase (Guanosine) (EC 2.4.2.1, 2.4.2.15), encoded by BN3279_RS17325 or BN3279_RS17295.
- 5-Phospho-alpha-D-ribose 1-diphosphate + Xanthine → Diphosphate + Xanthosine 5-phosphate in the cytoplasm. xanthine phosphoribosyltransferase (EC 2.4.2.22, 2.4.2.8), encoded by BN3279_RS22565 or BN3279_RS06345.
- GTP + H2O → GMP + H+ + Diphosphate in the cytoplasm. Guanosine 5-Triphosphate Pyrophosphohydrolase (EC 3.6.1.19), encoded by BN3279_RS00475.

Genes: BN3279_RS14595, BN3279_RS17295, BN3279_RS17325, BN3279_RS22565, BN3279_RS06345, BN3279_RS00475